Organism: Oryzias sinensis. Proteins placed by automatic annotation (unreviewed entries).

Sub-pathway: isocitrate from oxaloacetate
Step 1 of 2: citrate synthase (unknown stereospecificity) (EC 2.3.3.16); citrate (Si)-synthase (EC 2.3.3.1). Genes: ENSOSIG00000023304.1 (A0A8C8A4S2)
  oxaloacetate + acetyl-CoA + H2O = citrate + CoA + H(+) [RHEA:16845]

Sub-pathway: succinate from succinyl-CoA (ligase route)
Step 1 of 1: succinate--CoA ligase (ADP-forming) (EC 6.2.1.5). Genes: SUCLA2 (A0A8C7WYB0), ENSOSIG00000000256.1 (A0A8C8DHQ6)
  succinate + ATP + CoA = succinyl-CoA + ADP + phosphate [RHEA:17661]
Step 1 of 1: succinate--CoA ligase (ADP-forming) (EC 6.2.1.5); succinate--CoA ligase (GDP-forming) (EC 6.2.1.4). Genes: SUCLG1 (A0A8C7Y1C9)
  succinate + ATP + CoA = succinyl-CoA + ADP + phosphate [RHEA:17661]
  GTP + succinate + CoA = succinyl-CoA + GDP + phosphate [RHEA:22120]
Step 1 of 1: succinate--CoA ligase (GDP-forming) (EC 6.2.1.4). Genes: ENSOSIG00000020933.1 (A0A8C7ZI06), SUCLG2 (A0A8C7ZLC5)
  GTP + succinate + CoA = succinyl-CoA + GDP + phosphate [RHEA:22120]

Sub-pathway: fumarate from succinate (eukaryal route)
Step 1 of 1: succinate dehydrogenase (EC 1.3.5.1). Genes: ENSOSIG00000003439.1 (A0A8C7WXZ5)
  a quinone + succinate = fumarate + a quinol [RHEA:40523]
Step 1 of 1: succinate dehydrogenase (EC 1.3.5.1). Genes: ENSOSIG00000007433.1 (A0A8C7XIQ0)
  a quinone + succinate = fumarate + a quinol [RHEA:40523]
  (R)-malate + a quinone = enol-oxaloacetate + a quinol [RHEA:79827]
  (S)-malate + a quinone = enol-oxaloacetate + a quinol [RHEA:79831]
Step 1 of 1: succinate dehydrogenase (EC 1.3.5.1). Genes: ENSOSIG00000017465.1 (A0A8C7Z831)
  a quinone + succinate = fumarate + a quinol [RHEA:40523]
  (R)-malate + a quinone = enol-oxaloacetate + a quinol [RHEA:79827]
  (S)-malate + a quinone = enol-oxaloacetate + a quinol [RHEA:79831]
  a ubiquinone + succinate = a ubiquinol + fumarate [RHEA:13713]
Step 1 of 1: succinate dehydrogenase (EC 1.3.5.1). Genes: ENSOSIG00000007433.1 (A0A8C7XIK3)
  a quinone + succinate = fumarate + a quinol [RHEA:40523]
  (S)-malate + a quinone = enol-oxaloacetate + a quinol [RHEA:79831]
  (R)-malate + a quinone = enol-oxaloacetate + a quinol [RHEA:79827]
Step 1 of 1: succinate dehydrogenase (EC 1.3.5.1). Genes: ENSOSIG00000017465.1 (A0A8C7Z644)
  a quinone + succinate = fumarate + a quinol [RHEA:40523]
  (S)-malate + a quinone = enol-oxaloacetate + a quinol [RHEA:79831]
  (R)-malate + a quinone = enol-oxaloacetate + a quinol [RHEA:79827]
  a ubiquinone + succinate = a ubiquinol + fumarate [RHEA:13713]

Not placed at a step:
Other members. Genes: ENSOSIG00000023304.1 (A0A8C8A0N4)

Pathway: tricarboxylic acid cycle (carbohydrate metabolism) in Oryzias sinensis.
